Propanoate degradation in Ruminobacter amylophilus

Class: Organic acid metabolism. Proteins placed by automatic annotation (unreviewed entries).

Member: aconitate hydratase (EC 4.2.1.3); 2-methylisocitrate dehydratase (EC 4.2.1.99). Genes: SAMN02910344_01170 (A0A662ZHZ5)
  citrate = D-threo-isocitrate [RHEA:10336]
  (2S,3R)-3-hydroxybutane-1,2,3-tricarboxylate = 2-methyl-cis-aconitate + H2O [RHEA:17941]
